Organism: Streptomyces cyaneochromogenes. Proteins placed by automatic annotation (unreviewed entries).

Sub-pathway: L-tryptophan from chorismate
Step 1 of 5: anthranilate synthase (EC 4.1.3.27). Genes: trpE (EJ357_12015, A0A3S9M4I5)
  chorismate + L-glutamine = anthranilate + pyruvate + L-glutamate + H(+) [RHEA:21732]
Step 2 of 5: anthranilate phosphoribosyltransferase (EC 2.4.2.18). Genes: trpD (EJ357_12600, A0A3Q9ES21)
  N-(5-phospho-beta-D-ribosyl)anthranilate + diphosphate = 5-phospho-alpha-D-ribose 1-diphosphate + anthranilate [RHEA:11768]
Step 3 of 5: phosphoribosylanthranilate isomerase (EC 5.3.1.24); 1-(5-phosphoribosyl)-5-[(5-phosphoribosylamino)methylideneamino]imidazole-4-carboxamide isomerase (EC 5.3.1.16). Genes: priA (EJ357_12050, A0A3S9M4J3)
  N-(5-phospho-beta-D-ribosyl)anthranilate = 1-(2-carboxyphenylamino)-1-deoxy-D-ribulose 5-phosphate [RHEA:21540]
  1-(5-phospho-beta-D-ribosyl)-5-[(5-phospho-beta-D-ribosylamino)methylideneamino]imidazole-4-carboxamide = 5-[(5-phospho-1-deoxy-D-ribulos-1-ylimino)methylamino]-1-(5-phospho-beta-D-ribosyl)imidazole-4-carboxamide [RHEA:15469]
Step 4 of 5: indole-3-glycerol-phosphate synthase (EC 4.1.1.48). Genes: trpC (EJ357_11995, A0A3S9M4N0), trpC (EJ357_45990, A0A3S9ML16)
  1-(2-carboxyphenylamino)-1-deoxy-D-ribulose 5-phosphate + H(+) = (1S,2R)-1-C-(indol-3-yl)glycerol 3-phosphate + CO2 + H2O [RHEA:23476]
Step 5 of 5: tryptophan synthase (EC 4.2.1.20). Genes: trpA (EJ357_11980, A0A3Q9ER63), trpB (EJ357_11985, A0A3S9M4I8)
  (1S,2R)-1-C-(indol-3-yl)glycerol 3-phosphate + L-serine = D-glyceraldehyde 3-phosphate + L-tryptophan + H2O [RHEA:10532]

Pathway: L-tryptophan biosynthesis (amino-acid biosynthesis) in Streptomyces cyaneochromogenes.
